A KEGG organism pathway
Organism: Zonotrichia leucophrys gambelii (white-crowned sparrow) (Eukaryotes > Animals > Birds > Passeriformes)
Derived from the reference map by orthology, which does not show that the pathway is active here.
Only part of this genome's gene assignments is listed here.

## Reactions
* 2-Oxo-3-hydroxy-4-phosphobutanoate <=> O-Phospho-4-hydroxy-L-threonine. O-Phospho-4-hydroxy-L-threonine + 2-Oxoglutarate <=> 2-Oxo-3-hydroxy-4-phosphobutanoate + L-Glutamate (R05085, EC 2.6.1.52). Catalysed by phosphoserine aminotransferase: PSAT1 (135459522).
* Pyridoxine phosphate => Pyridoxal phosphate. Pyridoxine phosphate + Oxygen <=> Hydrogen peroxide + Pyridoxal phosphate (R00278, EC 1.4.3.5). Catalysed by pyridoxamine 5'-phosphate oxidase: PNPO (135458390).
* Pyridoxal => Pyridoxal phosphate. ATP + Pyridoxal <=> ADP + Pyridoxal phosphate (R00174, EC 2.7.1.35). Catalysed by pyridoxine kinase: PDXK (135444437).
* Pyridoxal phosphate => Pyridoxal. Pyridoxal phosphate + H2O <=> Pyridoxal + Orthophosphate (R00173, EC 3.1.3.74). Catalysed by pyridoxal phosphatase: PDXP (135442544); pyridoxal phosphate phosphatase PHOSPHO2: PHOSPHO2 (135450400).
* Pyridoxal => 4-Pyridoxate. Pyridoxal + Oxygen + H2O <=> 4-Pyridoxate + Hydrogen peroxide (R01709, EC 1.2.3.1). Catalysed by aldehyde oxidase: AOX1 (135450115).
* Pyridoxine <=> Pyridoxal. Pyridoxine + Oxygen <=> Pyridoxal + Hydrogen peroxide (R01711, EC 1.4.3.5). Catalysed by pyridoxamine 5'-phosphate oxidase: PNPO.
* Pyridoxine => Pyridoxine phosphate. ATP + Pyridoxine <=> ADP + Pyridoxine phosphate (R01909, EC 2.7.1.35). Catalysed by pyridoxine kinase: PDXK.
* Pyridoxine phosphate => Pyridoxine. Pyridoxine + Orthophosphate <=> Pyridoxine phosphate + H2O (R01911, EC 3.1.3.74). Catalysed by pyridoxal phosphatase: PDXP; pyridoxal phosphate phosphatase PHOSPHO2: PHOSPHO2.
* Pyridoxamine phosphate => Pyridoxal phosphate. Pyridoxamine phosphate + H2O + Oxygen <=> Pyridoxal phosphate + Ammonia + Hydrogen peroxide (R00277, EC 1.4.3.5). Catalysed by pyridoxamine 5'-phosphate oxidase: PNPO.
* Pyridoxamine <=> Pyridoxal. Pyridoxamine + H2O + Oxygen <=> Pyridoxal + Ammonia + Hydrogen peroxide (R01710, EC 1.4.3.5). Catalysed by pyridoxamine 5'-phosphate oxidase: PNPO.
* Pyridoxamine => Pyridoxamine phosphate. ATP + Pyridoxamine <=> ADP + Pyridoxamine phosphate (R02493, EC 2.7.1.35). Catalysed by pyridoxine kinase: PDXK.
* Pyridoxamine phosphate => Pyridoxamine. Pyridoxamine + Orthophosphate <=> Pyridoxamine phosphate + H2O (R02494, EC 3.1.3.74). Catalysed by pyridoxal phosphatase: PDXP; pyridoxal phosphate phosphatase PHOSPHO2: PHOSPHO2.

This pathway is Vitamin B6 metabolism - Zonotrichia leucophrys gambelii (white-crowned sparrow).
KEGG pathway zle00750
Class: Metabolism > Metabolism of cofactors and vitamins
